A KEGG organism pathway
Organism: Kitasatospora setae (Prokaryotes > Bacteria > Actinomycetota > Kitasatospora)
Projected from a reference pathway through KEGG orthologs, so not all of it need apply to this organism.

Reactions
Decaprenol phosphate + UDP-N-acetyl-D-glucosamine => GlcNAc-pyrophosphoryldecaprenol. UDP-N-acetyl-D-glucosamine + Decaprenol phosphate <=> UMP + GlcNAc-pyrophosphoryldecaprenol (R12075, EC 2.7.8.35). Catalysed by UDP-GlcNAc:undecaprenyl-phosphate/decaprenyl-phosphate GlcNAc-1-phosphate transferase: KSE_50110.

Other genes on the map
KSE_69920: hypothetical protein [K16648; EC 2.4.2.-]

This pathway is Arabinogalactan biosynthesis - Mycobacterium - Kitasatospora setae.
KEGG pathway ksk00572
Class: Metabolism > Glycan biosynthesis and metabolism
